3,4-dihydroxybenzoate biosynthesis in Nocardiopsis flavescens

Class: Aromatic compound metabolism. Proteins placed by automatic annotation (unreviewed entries).

Sub-pathway: 3,4-dihydroxybenzoate from 3-dehydroquinate
Step 2 of 2: 3-dehydroshikimate dehydratase (EC 4.2.1.118). Genes: SAMN05421803_106241 (A0A1M6JS25)
  3-dehydroshikimate = 3,4-dihydroxybenzoate + H2O [RHEA:24848]
